Glycine biosynthesis I

Organism: Setaria italica
Source: Plant Reactome R-SIT-1119311; GO: glycine biosynthetic process (GO:0006545)

Inferred computationally, by protein orthology, from the curated rice pathway; names of forms and residue numbers follow that pathway's proteins.

Parent pathway: Amino acid biosynthesis

Steps:

Reaction 1: Glycine hydroxymethyltransferase
L-Ser + THF -> 5,10-methylene-THF + Gly + H2O
Location: cytosol
Catalyst: LOC101758360 [mitochondrial matrix], glycine hydroxymethyltransferase activity (EC 2.1.2.1)
Where:
  L-Ser = L-serine zwitterion
  THF = (6S)-5,6,7,8-tetrahydrofolate(2-)
  5,10-methylene-THF = (6R)-5,10-methylenetetrahydrofolic acid
  Gly = glycine zwitterion
Follows, from another pathway: dihydrofolate reductase (in Tetrahydrofolate biosynthesis I)
Leads on, in another pathway, to: folylpolyglutamate synthetase (in Folate polyglutamylation I); Formate--tetrahydrofolate ligase (in Folate polyglutamylation I); a 5,10-methylene-tetrahydrofolate+L-glutamate+ATP->a 5,10-methylene-tetrahydrofolate+phosphate+ADP (in Folate polyglutamylation I)

Members (1): LOC101758360